One subsystem of EMBL GEMs Belnapia moabensis DSM 16746, a genome-scale metabolic model of Belnapia moabensis DSM 16746: 5 reactions and 3 genes.
The model file names no subsystems; reactions are grouped by the subsystem or pathway that their identifiers have in BiGG, VMH, KEGG or MetaCyc, so a group may be only a fragment of its pathway.

reaction | equation | compartment | EC | gene rule | PMID
D-galactarte transport via proton symport, reversible | D-Galactarate [extracellular space] + H+ [extracellular space] ⇌ D-Galactarate [cytosol] + H+ [cytosol] | several | - | - | -
D-glucarate transport via proton symport, reversible | D-Glucarate [extracellular space] + H+ [extracellular space] ⇌ D-Glucarate [cytosol] + H+ [cytosol] | several | - | WP_043336615.1 | -
3-hydroxycinnamic acid transport via proton symport, reversible | 3-hydroxycinnamic acid [extracellular space] + H+ [extracellular space] ⇌ 3-hydroxycinnamic acid [cytosol] + H+ [cytosol] | several | - | WP_043341407.1 | -
3-(3-hydroxyphenyl)propionate transport via proton symport, reversible | 3-(3-hydroxy-phenyl)propionate [extracellular space] + H+ [extracellular space] ⇌ 3-(3-hydroxy-phenyl)propionate [cytosol] + H+ [cytosol] | several | - | WP_043341407.1 | -
3-phenylpropionate transport via proton symport, reversible | H+ [extracellular space] + Phenylpropanoate [extracellular space] ⇌ H+ [cytosol] + Phenylpropanoate [cytosol] | several | - | WP_084112451.1 | -

Genes: WP_043336615.1, WP_043341407.1, WP_084112451.1

Subsystem: Putative Transporters